Amine and polyamine biosynthesis

Organism: Arachis ipaensis
Source: Plant Reactome R-AIP-5096066; GO: amine biosynthetic process (GO:0009309)

Inferred computationally, by protein orthology, from the curated rice pathway; names of forms and residue numbers follow that pathway's proteins.

Parent pathway: Metabolism and regulation
Contains the pathways:
- Putrescine biosynthesis I
- Putrescine biosynthesis II
- Putrescine biosynthesis III
- Spermine biosynthesis
- Spermidine biosynthesis
- Allantoin degradation

Participating genes (sub-pathways included) (18): Araip.050BY, Araip.0NL51, Araip.24S3M, Araip.47BGG, Araip.6VN5N, Araip.81TFR, Araip.8G10D, Araip.AP8LU, Araip.D20IA, Araip.E9YJ3, Araip.K5YKI, Araip.K8WAH, Araip.MD8TF, Araip.N3HNT, Araip.PG020, Araip.RMP9J, Araip.W0VC8, Araip.WA4T8